Gap junction degradation

Organism: Gallus gallus
Source: Reactome R-GGA-190873

Inferred computationally, by protein orthology, from the curated human pathway; names of forms and residue numbers follow that pathway's proteins.

Parent pathway: Gap junction trafficking
Contains the pathways:
- Formation of annular gap junctions

PMID: 17108328, 8522583, 7287816

Steps in order:

Step 1. Internalization of gap junction plaques
Planar gap junction plaques associated with Dab2 and Dynamin [plasma membrane] + MYO6 [plasma membrane] → Invaginating gap junction plaques [lysosomal membrane]
Where:
  Planar gap junction plaques associated with Dab2 and Dynamin = complex of Dynamin, planar gap junction plaques associated with Dab2
  Dynamin = any of DNM1
  planar gap junction plaques associated with Dab2 = complex of planar gap junction plaques, DAB2
  planar gap junction plaques = complex of Clathrin, F-actin, gap junction plaque, AP2M1
  Clathrin = complex of Clathrin heavy chain, Clathrin light chains
  Clathrin heavy chain = any of CLTCL1, CLTC
  Clathrin light chains = any of CLTA, CLTB
  gap junction plaque = complex of 10 Junctional channel
  Junctional channel = complex of 2 Hemi-channels
  Hemi-channels = any of Connexin 43 hemi-channel
  Connexin 43 hemi-channel = complex of 6 GJA1
  Invaginating gap junction plaques = complex of Dynamin, planar gap junction plaques containing Dab2, MYO6
  planar gap junction plaques containing Dab2 = complex of junctional plaque prior to invagination, DAB2
  junctional plaque prior to invagination = complex of F-actin, gap junction plaque, Clathrin, AP2M1
PMID: 17108328
Follows, from another pathway: Dynamin is recruited to the gap junction plaque (in Formation of annular gap junctions)
Next: step 2

Step 2. Lysosomal degradation of gap junction plaques (degradation)
Invaginating gap junction plaques → (degraded)
Compartment: lysosomal membrane
PMID: 15094346, 16162097, 437313, 12767974

Members (sub-pathways included) (9): AP2M1, CLTA, CLTB, CLTC, CLTCL1, DAB2, DNM1, GJA1, MYO6